NAD(+) biosynthesis in Streptomyces cellostaticus

Class: Cofactor biosynthesis. Proteins placed by automatic annotation (unreviewed entries).

Sub-pathway: iminoaspartate from L-aspartate (oxidase route)
Step 1 of 1: L-aspartate oxidase (EC 1.4.3.16). Genes: AQI88_33110 (A0A101NFJ3)
  L-aspartate + O2 = iminosuccinate + H2O2 [RHEA:25876]

Sub-pathway: nicotinate D-ribonucleotide from nicotinate
Step 1 of 1: nicotinate phosphoribosyltransferase (EC 6.3.4.21). Genes: AQI88_20795 (A0A101NK29)
  5-phospho-alpha-D-ribose 1-diphosphate + nicotinate + ATP + H2O = nicotinate beta-D-ribonucleotide + ADP + phosphate + diphosphate [RHEA:36163]

Sub-pathway: quinolinate from L-kynurenine
Step 2 of 3: kynureninase (EC 3.7.1.3). Genes: kynU (AQI88_28530, A0A117PV28)
  3-hydroxy-L-kynurenine + H2O = 3-hydroxyanthranilate + L-alanine + H(+) [RHEA:25143]
  L-kynurenine + H2O = anthranilate + L-alanine + H(+) [RHEA:16813]

Sub-pathway: quinolinate from iminoaspartate
Step 1 of 1: quinolinate synthase (EC 2.5.1.72). Genes: nadA (AQI88_05835, A0A101NRP8)
  iminosuccinate + dihydroxyacetone phosphate = quinolinate + phosphate + 2 H2O + H(+) [RHEA:25888]

Sub-pathway: nicotinate D-ribonucleotide from quinolinate
Step 1 of 1: nicotinate-nucleotide diphosphorylase (carboxylating) (EC 2.4.2.19). Genes: AQI88_33115 (A0A117PUJ9)
  nicotinate beta-D-ribonucleotide + CO2 + diphosphate = quinolinate + 5-phospho-alpha-D-ribose 1-diphosphate + 2 H(+) [RHEA:12733]

Sub-pathway: deamido-NAD(+) from nicotinate D-ribonucleotide
Step 1 of 1: nicotinate-nucleotide adenylyltransferase (EC 2.7.7.18). Genes: nadD (AQI88_34130, A0A101NF62)
  nicotinate beta-D-ribonucleotide + ATP + H(+) = deamido-NAD(+) + diphosphate [RHEA:22860]

Sub-pathway: NAD(+) from deamido-NAD(+) (L-Gln route)
Step 1 of 1: NAD(+) synthase (glutamine-hydrolyzing) (EC 6.3.5.1). Genes: nadE (AQI88_13755, A0A124HD10)
  deamido-NAD(+) + L-glutamine + ATP + H2O = L-glutamate + AMP + diphosphate + NAD(+) + H(+) [RHEA:24384]
